Organism: Miscanthus sinensis
Source: MapMan bin assignment (PLAZA 5.0)

Genes assigned to this bin (4):
Misin14G000400, Misin14G004900, MisinT054100, MisinT115600

MapMan bin: Cell cycle organisation > cytokinesis > preprophase microtubule organization > TON1-TRM-PP2A (TTP) preprophase band formation complex > component TON1
Identifier: 13.4.1.2.1
Parent bin: Cell cycle organisation > cytokinesis > preprophase microtubule organization > TON1-TRM-PP2A (TTP) preprophase band formation complex
